Organism: Natronorubrum sediminis. Proteins placed by automatic annotation (unreviewed entries).

Sub-pathway: (S)-dihydroorotate from bicarbonate
Step 1 of 3: carbamoyl-phosphate synthase (glutamine-hydrolyzing) (EC 6.3.5.5); glutaminase (EC 3.5.1.2). Genes: carA (SAMN04487967_0888, A0A1H6FR53)
  hydrogencarbonate + L-glutamine + 2 ATP + H2O = carbamoyl phosphate + L-glutamate + 2 ADP + phosphate + 2 H(+) [RHEA:18633]
  L-glutamine + H2O = L-glutamate + NH4(+) [RHEA:15889]
Step 1 of 3: carbamoyl-phosphate synthase (glutamine-hydrolyzing) (EC 6.3.5.5); carbamoyl-phosphate synthase (ammonia) (EC 6.3.4.16). Genes: carB (SAMN04487967_1040, A0A1H6FPW3)
  hydrogencarbonate + L-glutamine + 2 ATP + H2O = carbamoyl phosphate + L-glutamate + 2 ADP + phosphate + 2 H(+) [RHEA:18633]
  hydrogencarbonate + NH4(+) + 2 ATP = carbamoyl phosphate + 2 ADP + phosphate + 2 H(+) [RHEA:18029]
Step 2 of 3: aspartate carbamoyltransferase (EC 2.1.3.2). Genes: pyrB (SAMN04487967_0175, A0A1H6FJM4)
  carbamoyl phosphate + L-aspartate = N-carbamoyl-L-aspartate + phosphate + H(+) [RHEA:20013]
Step 3 of 3: dihydroorotase (EC 3.5.2.3). Genes: pyrC (SAMN04487967_3507, A0A1H6G4G4)
  (S)-dihydroorotate + H2O = N-carbamoyl-L-aspartate + H(+) [RHEA:24296]

Sub-pathway: orotate from (S)-dihydroorotate (quinone route)
Step 1 of 1: dihydroorotate dehydrogenase (quinone) (EC 1.3.5.2). Genes: pyrD (SAMN04487967_3512, A0A1H6G7Y3)
  (S)-dihydroorotate + a quinone = orotate + a quinol [RHEA:30187]

Sub-pathway: UMP from orotate
Step 1 of 2: orotate phosphoribosyltransferase (EC 2.4.2.10). Genes: pyrE (SAMN04487967_2416, A0A1H6FZ34)
  orotidine 5'-phosphate + diphosphate = orotate + 5-phospho-alpha-D-ribose 1-diphosphate [RHEA:10380]
Step 2 of 2: orotidine-5'-phosphate decarboxylase (EC 4.1.1.23). Genes: pyrF (SAMN04487967_1771, A0A1H6FXP9)
  orotidine 5'-phosphate + H(+) = UMP + CO2 [RHEA:11596]

Pathway: UMP biosynthesis via de novo pathway (pyrimidine metabolism) in Natronorubrum sediminis.
